Glycosylphosphatidylinositol-anchor biosynthesis in Lysinibacter cavernae

Class: Glycolipid biosynthesis. Proteins placed by automatic annotation (unreviewed entries).

Other members. Genes: FHX76_000203 (A0A7X5QYI3)
